# Glutathione metabolism - Kosmotoga pacifica
KEGG pathway kpf00480
Organism: Kosmotoga pacifica (Prokaryotes > Bacteria > Thermotogota > Kosmotoga)
The steps and any description are KEGG's general ones. This genome's genes are matched to them by orthology.
Class: Metabolism > Metabolism of other amino acids

Reactions:
NADP+ => NADPH. Isocitrate + NADP+ <=> 2-Oxoglutarate + CO2 + NADPH + H+ (R00267, EC 1.1.1.42). Catalysed by isocitrate dehydrogenase: IX53_01225.
L-Ornithine => Putrescine. L-Ornithine <=> Putrescine + CO2 (R00670, EC 4.1.1.17). Catalysed by ornithine decarboxylase: IX53_03165.
Putrescine => Spermidine. S-Adenosylmethioninamine + Putrescine <=> 5'-Methylthioadenosine + Spermidine (R01920, EC 2.5.1.16). Catalysed by spermidine synthase: IX53_09760.
Cadaverine => Aminopropylcadaverine. S-Adenosylmethioninamine + Cadaverine <=> 5'-Methylthioadenosine + Aminopropylcadaverine (R08359, EC 2.5.1.16). Catalysed by spermidine synthase: IX53_09760.
